Carbon fixation in photosynthetic organisms in Allisonella histaminiformans (metagenomic species pangenome msp_1114)
Subsystem of Gut microbiome atlas model msp_1114, a genome-scale metabolic model of Allisonella histaminiformans (metagenomic species pangenome msp_1114). It holds 3 reactions.
The model file names no subsystems; reactions are grouped by the subsystem or pathway that their identifiers have in BiGG, VMH, KEGG or MetaCyc, so a group may be only a fragment of its pathway.

1. D-Ribulose 1,5-bisphosphate carboxy-lyase (dimerizing) (rxn00018), EC 4.1.1.39
   H2O + CO2 + D-Ribulose 1,5-bisphosphate -> 2 H+ + 2 3-Phosphoglycerate  (cytosol)

2. D-Fructose 6-phosphate:D-glyceraldehyde-3-phosphate glycolaldehyde (rxn00785), EC 2.2.1.1
   D-fructose-6-phosphate + Glyceraldehyde3-phosphate <-> D-Xylulose5-phosphate + D-Erythrose4-phosphate  (cytosol)

3. Sedoheptulose 1,7-bisphosphate D-glyceraldehyde-3-phosphate-lyase (rxn01334), EC 4.1.2.13
   Sedoheptulose 1,7-bisphosphate <-> Glycerone-phosphate + D-Erythrose4-phosphate  (cytosol)